L-lysine biosynthesis via DAP pathway in Aliishimia ponticola

Class: Amino-acid biosynthesis. Proteins placed by automatic annotation (unreviewed entries).

Sub-pathway: (S)-tetrahydrodipicolinate from L-aspartate
Step 1 of 4: aspartate kinase (EC 2.7.2.4). Genes: E4Z66_10145 (A0A4S4NCU6)
  L-aspartate + ATP = 4-phospho-L-aspartate + ADP [RHEA:23776]
Step 2 of 4: aspartate-semialdehyde dehydrogenase (EC 1.2.1.11). Genes: asd (E4Z66_06505, A0A4S4NB39)
  L-aspartate 4-semialdehyde + phosphate + NADP(+) = 4-phospho-L-aspartate + NADPH + H(+) [RHEA:24284]
Step 3 of 4: 4-hydroxy-tetrahydrodipicolinate synthase (EC 4.3.3.7). Genes: dapA (E4Z66_16520, A0A4S4N892)
  L-aspartate 4-semialdehyde + pyruvate = (2S,4S)-4-hydroxy-2,3,4,5-tetrahydrodipicolinate + H2O + H(+) [RHEA:34171]
Step 4 of 4: 4-hydroxy-tetrahydrodipicolinate reductase (EC 1.17.1.8). Genes: dapB (E4Z66_15280, A0A4S4N9B6)
  (S)-2,3,4,5-tetrahydrodipicolinate + NAD(+) + H2O = (2S,4S)-4-hydroxy-2,3,4,5-tetrahydrodipicolinate + NADH + H(+) [RHEA:35323]
  (S)-2,3,4,5-tetrahydrodipicolinate + NADP(+) + H2O = (2S,4S)-4-hydroxy-2,3,4,5-tetrahydrodipicolinate + NADPH + H(+) [RHEA:35331]

Sub-pathway: LL-2,6-diaminopimelate from (S)-tetrahydrodipicolinate (succinylase route)
Step 1 of 3: 2,3,4,5-tetrahydropyridine-2,6-dicarboxylate N-succinyltransferase (EC 2.3.1.117). Genes: dapD (E4Z66_16130, A0A4V3XK27)
  (S)-2,3,4,5-tetrahydrodipicolinate + succinyl-CoA + H2O = (S)-2-succinylamino-6-oxoheptanedioate + CoA [RHEA:17325]
Step 3 of 3: succinyl-diaminopimelate desuccinylase (EC 3.5.1.18). Genes: dapE (E4Z66_16100, A0A4S4NA79)
  N-succinyl-(2S,6S)-2,6-diaminopimelate + H2O = (2S,6S)-2,6-diaminopimelate + succinate [RHEA:22608]

Sub-pathway: DL-2,6-diaminopimelate from LL-2,6-diaminopimelate
Step 1 of 1: diaminopimelate epimerase (EC 5.1.1.7). Genes: dapF (E4Z66_17565, A0A4S4N8K4)
  (2S,6S)-2,6-diaminopimelate = meso-2,6-diaminopimelate [RHEA:15393]

Sub-pathway: L-lysine from DL-2,6-diaminopimelate
Step 1 of 1: diaminopimelate decarboxylase (EC 4.1.1.20). Genes: lysA (E4Z66_13355, A0A4S4NC48)
  meso-2,6-diaminopimelate + H(+) = L-lysine + CO2 [RHEA:15101]
